One subsystem of Chlorella Ohadii GEM (fayazsoleymani/c_ohadii_GEM), a genome-scale metabolic model of Chlorella ohadii: 5 reactions and 7 genes.
The model file names no subsystems; reactions are grouped by the subsystem or pathway that their identifiers have in BiGG, VMH, KEGG or MetaCyc, so a group may be only a fragment of its pathway.

reaction | equation | compartment | EC | gene rule | PMID
4-hydroxybutyrate CoA-transferase;4-hydroxybutyrate coenzyme A transferase | 4-hydroxybutanoate [mitochondrion] + acetyl-CoA [mitochondrion] + 1.77924e-05 prot_KAI7837147.1 [0] -> 4-hydroxybutanoyl-CoA [mitochondrion] + acetate [mitochondrion] | several | - | KAI7842600.1 | -
1-18:2-2-trans-16:1-phosphatidylglycerol desaturase | 1-linoleoyl-2-(3E)-hexadecenoyl-phosphatidylglycerol + 2 Reduced-ferredoxins + 2 H+ + oxygen -> 1-alpha-linolenoyl-2-(3E)-hexadecenoyl-phosphatidylglycerol + 2 Oxidized-ferredoxins + 2 H2O | thylakoidPlastid | 1.14.19.35 | KAI7841385.1 | -
copper P1B-ATPase;Cu transporting P-type ATPase;copper-transporting ATPase;Cu-ATPase | ATP + H2O -> Cu2+ + H+ + ADP + phosphate | lysosomeVacuole | 7.2.2.9 | KAI7838007.1 or KAI7843072.1 or KAI7844672.1 or KAI7845510.1 | -
omega-6 fatty acid desaturase, chloroplastic | [GP0401] PG(18:1(9Z)/16:0), prokaryotic [chloroplast] + 2 H+ [chloroplast] + oxygen [chloroplast] + 2 Reduced-ferredoxins [chloroplast] + 0.000202912 prot_KAI7845853.1 [0] -> [GP0401] PG(18:2(9Z,12Z)/16:0), prokaryotic [chloroplast] + 2 H2O [chloroplast] + 2 Oxidized-ferredoxins [chloroplast] | several | - | KAI7840751.1 | -
sn-2 acyl-lipid omega-3 desaturase, chloroplastic | [GP0401] PG(18:2(9Z,12Z)/16:0), prokaryotic [chloroplast] + 2 H+ [chloroplast] + oxygen [chloroplast] + 2 Reduced-ferredoxins [chloroplast] + 0.000191184 prot_KAI7845853.1 [0] -> [GP0401] PG(18:3(9Z,12Z,15Z)/16:0), prokaryotic [chloroplast] + 2 H2O [chloroplast] + 2 Oxidized-ferredoxins [chloroplast] | several | - | KAI7841385.1 | -

Genes: KAI7842600.1, KAI7841385.1, KAI7838007.1, KAI7843072.1, KAI7844672.1, KAI7845510.1, KAI7840751.1

Subsystem: phospholipid desaturation